EIF5A hypusination in Cordyceps javanica

Class: Protein modification. Proteins placed by automatic annotation (unreviewed entries).

Member: deoxyhypusine monooxygenase (EC 1.14.99.29). Genes: LIA1 (IF1G_05092, A0A545V471)
  [eIF5A protein]-deoxyhypusine + AH2 + O2 = [eIF5A protein]-hypusine + A + H2O [RHEA:14101]
